Pathway: Tryptophan metabolism - Brachybacterium faecium
KEGG pathway bfa00380
Organism: Brachybacterium faecium (Prokaryotes > Bacteria > Actinomycetota > Brachybacterium)
Genes are placed on KEGG's reference pathway by orthology. The organism may not use every step.
Class: Metabolism > Amino acid metabolism

Reactions
3-Hydroxyanthranilate => Cinnavalininate. 2 3-Hydroxyanthranilate + 4 Oxygen <=> Cinnavalininate + 2 Superoxide + 2 Hydrogen peroxide + 2 H+ (R02670, EC 1.11.1.6). Catalysed by catalase: Bfae_24970, Bfae_31810.
Indole-3-acetaldehyde => Indole-3-acetate. Indole-3-acetaldehyde + NAD+ + H2O <=> Indole-3-acetate + NADH + H+ (R02678, EC 1.2.1.3). Catalysed by aldehyde dehydrogenase (NAD+): Bfae_02560.
(Indol-3-yl)acetamide => Indole-3-acetate. (Indol-3-yl)acetamide + H2O <=> Indole-3-acetate + Ammonia (R03096, EC 3.5.1.4). Catalysed by amidase: Bfae_12500.
2-Oxoadipate => Glutaryl-CoA. 2-Oxoadipate + CoA + NAD+ <=> Glutaryl-CoA + CO2 + NADH + H+ (R01933, EC 1.2.1.-). Catalysed by dihydrolipoyl dehydrogenase: Bfae_16430.
Glutaryl-CoA => Crotonoyl-CoA. Glutaryl-CoA + Electron-transferring flavoprotein <=> Crotonoyl-CoA + Reduced electron-transferring flavoprotein + CO2 (R02488, EC 1.3.8.6). Catalysed by glutaryl-CoA dehydrogenase: Bfae_30270.
Acetoacetyl-CoA => Acetyl-CoA. 2 Acetyl-CoA <=> CoA + Acetoacetyl-CoA (R00238, EC 2.3.1.9). Catalysed by acetyl-CoA C-acetyltransferase: Bfae_30280, Bfae_31290, Bfae_23480.
5-Hydroxyindoleacetaldehyde => 5-Hydroxyindoleacetate. 5-Hydroxyindoleacetaldehyde + NAD+ + H2O <=> 5-Hydroxyindoleacetate + H+ + NADH (R04903, EC 1.2.1.3). Catalysed by aldehyde dehydrogenase (NAD+): Bfae_02560.
